Other types of O-glycan biosynthesis - Pseudonocardia dioxanivorans
KEGG pathway pdx00514
Organism: Pseudonocardia dioxanivorans (Prokaryotes > Bacteria > Actinomycetota > Pseudonocardia)
The steps and any description are KEGG's general ones. This genome's genes are matched to them by orthology.
Class: Metabolism > Glycan biosynthesis and metabolism

O-linked glycosylation is the attachment of monosaccharides to the hydroxyl groups of amino acids, mostly serine and threonine, and is found in eukaryotes, archaea and bacteria. O-glycans exhibit diverse types of modifications where the innermost monosaccharide is N-acetylgalactosamine (map00512), mannose in mammals (map00515), and others (this map) including N-acetylglucosamine, fucose, glucose, galactose, mannose in yeast and arabinose in plants.

## Reactions
Dolichyl phosphate D-mannose + [Protein]-L-serine <=> Dolichyl phosphate + G13027 (R07620, EC 2.4.1.109). Catalysed by dolichyl-phosphate-mannose-protein mannosyltransferase: Psed_0826.
